Heparin biosynthesis in Spheniscus mendiculus

Class: Glycan metabolism. Proteins placed by automatic annotation (unreviewed entries).

Member: heparosan-N-sulfate-glucuronate 5-epimerase (EC 5.1.3.17). Genes: Glce (FQV24_0006492, A0A8J4I3W1)
  [heparosan-N-sulfate](n) = [heparan-N-sulfate](n) [RHEA:20197]
Member: [heparan sulfate]-glucosamine N-sulfotransferase (EC 2.8.2.8). Genes: NDST1 (FQV24_0005349, A0A8J4I588)
  alpha-D-glucosaminyl-[heparan sulfate](n) + 3'-phosphoadenylyl sulfate = N-sulfo-alpha-D-glucosaminyl-[heparan sulfate](n) + adenosine 3',5'-bisphosphate + 2 H(+) [RHEA:21980]
Other members. Genes: NDST2 (FQV24_0009098, A0A8J4ITH1)
